A KEGG organism pathway
Organism: Colwellia psychrerythraea (Prokaryotes > Bacteria > other Gammaproteobacteria > Colwellia)
Genes are placed on KEGG's reference pathway by orthology. The organism may not use every step.

## Genes
rrsA (CPS_0034): 16S ribosomal RNA [K01977]
rrsB (CPS_0043): 16S ribosomal RNA [K01977]
rrsC (CPS_0049): 16S ribosomal RNA [K01977]
rrsD (CPS_0339): 16S ribosomal RNA [K01977]
rrsE (CPS_0345): 16S ribosomal RNA [K01977]
rrsF (CPS_0556): 16S ribosomal RNA [K01977]
rrsG (CPS_0562): 16S ribosomal RNA [K01977]
rrsH (CPS_1609): 16S ribosomal RNA [K01977]
rrsI (CPS_3907): 16S ribosomal RNA [K01977]
rrlA (CPS_0037): 23S ribosomal RNA [K01980]
rrlB (CPS_0046): 23S ribosomal RNA [K01980]
rrlC (CPS_0052): 23S ribosomal RNA [K01980]
rrlD (CPS_0342): 23S ribosomal RNA [K01980]
rrlE (CPS_0348): 23S ribosomal RNA [K01980]
rrlF (CPS_0559): 23S ribosomal RNA [K01980]
rrlG (CPS_0565): 23S ribosomal RNA [K01980]
rrlH (CPS_1611): 23S ribosomal RNA [K01980]
rrlI (CPS_3904): 23S ribosomal RNA [K01980]
rrfA (CPS_0038): 5S ribosomal RNA [K01985]
CPS_0039: 5S ribosomal RNA [K01985]
rrfB (CPS_0048): 5S ribosomal RNA [K01985]
rrfC (CPS_0054): 5S ribosomal RNA [K01985]
rrfD (CPS_0344): 5S ribosomal RNA [K01985]
rrfE (CPS_0350): 5S ribosomal RNA [K01985]
rrfF (CPS_0561): 5S ribosomal RNA [K01985]
rrfG (CPS_0567): 5S ribosomal RNA [K01985]
rrfH (CPS_1612): 5S ribosomal RNA [K01985]
rrfI (CPS_3902): 5S ribosomal RNA [K01985]
rpsA (CPS_2335): ribosomal protein S1 [K02945]
rpsB (CPS_1553): ribosomal protein S2 [K02967]
rpsC (CPS_0867): ribosomal protein S3 [K02982]
rpsD (CPS_0625): ribosomal protein S4 [K02986]
rpsE (CPS_0618): ribosomal protein S5 [K02988]
rpsF (CPS_0415): ribosomal protein S6 [K02990]
rpsG (CPS_4766): ribosomal protein S7 [K02992]
rpsH (CPS_0615): ribosomal protein S8 [K02994]
rpsI (CPS_4442): ribosomal protein S9 [K02996]
rpsJ (CPS_0874): ribosomal protein S10 [K02946]
rpsK (CPS_0624): ribosomal protein S11 [K02948]
rpsL (CPS_4767): ribosomal protein S12 [K02950]
rpsM (CPS_0623): ribosomal protein S13 [K02952]
rpsN (CPS_0614): ribosomal protein S14 [K02954]
rpsO (CPS_2206): ribosomal protein S15 [K02956]
rpsP (CPS_4069): ribosomal protein S16 [K02959]
rpsQ (CPS_0864): ribosomal protein S17 [K02961]
rpsR (CPS_0417): ribosomal protein S18 [K02963]
rpsS (CPS_0869): ribosomal protein S19 [K02965]
rpsT (CPS_1179): ribosomal protein S20 [K02968]
rpsU (CPS_4337): ribosomal protein S21 [K02970]
rplA (CPS_4772): ribosomal protein L1 [K02863]
rplB (CPS_0870): ribosomal protein L2 [K02886]
rplC (CPS_0873): ribosomal protein L3 [K02906]
rplD (CPS_0872): ribosomal protein L4 [K02926]
rplE (CPS_0613): ribosomal protein L5 [K02931]
rplF (CPS_0616): ribosomal protein L6 [K02933]
rplI (CPS_0418): ribosomal protein L9 [K02939]
rplJ (CPS_4771): ribosomal protein L10 [K02864]
rplK (CPS_4773): ribosomal protein L11 [K02867]
rplL (CPS_4770): ribosomal protein L7/L12 [K02935]
rplM (CPS_4443): ribosomal protein L13 [K02871]
rplN (CPS_0611): ribosomal protein L14 [K02874]
rplO (CPS_0620): ribosomal protein L15 [K02876]
rplP (CPS_0866): ribosomal protein L16 [K02878]
rplQ (CPS_0627): ribosomal protein L17 [K02879]
rplR (CPS_0617): ribosomal protein L18 [K02881]
rplS (CPS_4066): ribosomal protein L19 [K02884]
rplT (CPS_2906): ribosomal protein L20 [K02887]
rplU (CPS_4512): ribosomal protein L21 [K02888]
rplV (CPS_0868): ribosomal protein L22 [K02890]
rplW (CPS_0871): ribosomal protein L23 [K02892]
rplX (CPS_0612): ribosomal protein L24 [K02895]
CPS_3558: ribosomal 5S rRNA E-loop binding protein Ctc/L25/TL5 [K02897]
rpmA (CPS_4511): ribosomal protein L27 [K02899]
rpmB (CPS_0209): ribosomal protein L28 [K02902]
rpmC (CPS_0865): ribosomal protein L29 [K02904]
rpmD (CPS_0619): ribosomal protein L30 [K02907]
rpmE (CPS_4365): ribosomal protein L31 [K02909]
rpmF (CPS_2294): ribosomal protein L32 [K02911]
rpmG (CPS_0210): ribosomal protein L33 [K02913]
rpmH (CPS_5053): ribosomal protein L34 [K02914]
rpmI (CPS_2907): ribosomal protein L35 [K02916]
rpmJ (CPS_0622): ribosomal protein L36 [K02919]

Name of this pathway: Ribosome - Colwellia psychrerythraea
KEGG pathway cps03010
Class: Genetic Information Processing > Translation
